Nucleotide Salvage Pathway in Gordonia neofelifaecis NRRL B 59395
Subsystem of EMBL GEMs Gordonia neofelifaecis NRRL B 59395, a genome-scale metabolic model of Gordonia neofelifaecis NRRL B 59395. It holds 77 reactions and 51 genes.
The model file names no subsystems; reactions are grouped by the subsystem or pathway that their identifiers have in BiGG, VMH, KEGG or MetaCyc, so a group may be only a fragment of its pathway.

reaction | equation | compartment | EC | gene rule | PMID
ADA: Adenosine deaminase | Adenosine + H+ + H2O => Inosine + Ammonium | cytosol | 3.5.4.4 | WP_009677944.1 | -
PUNP5: Purine-nucleoside phosphorylase (Inosine) | Inosine + Phosphate <=> Hypoxanthine + Alpha-D-Ribose 1-phosphate | cytosol | 2.4.2.15 | WP_009677956.1 | -
HXPRT: Hypoxanthine phosphoribosyltransferase (Hypoxanthine) | Hypoxanthine + 5-Phospho-alpha-D-ribose 1-diphosphate => IMP + Diphosphate | cytosol | 2.4.2.8 | WP_009680036.1 | -
PUNP6: Purine-nucleoside phosphorylase (Deoxyinosine) | Deoxyinosine + Phosphate <=> 2-Deoxy-D-ribose 1-phosphate + Hypoxanthine | cytosol | 2.4.2.4 | WP_009677956.1 | -
PUNP2: Purine-nucleoside phosphorylase (Deoxyadenosine) | Deoxyadenosine + Phosphate <=> 2-Deoxy-D-ribose 1-phosphate + Adenine | cytosol | 2.4.2.1 | WP_009677956.1 | -
PUNP4: Purine-nucleoside phosphorylase (Deoxyguanosine) | Deoxyguanosine + Phosphate <=> 2-Deoxy-D-ribose 1-phosphate + Guanine | cytosol | 2.4.2.4 | WP_009677956.1 | -
TMDPP: Thymidine phosphorylase | Phosphate + Thymidine <=> 2-Deoxy-D-ribose 1-phosphate + Thymine | cytosol | 2.4.2.4 | WP_009677941.1 | -
GUAD: Guanine deaminase | Guanine + H+ + H2O => Ammonium + Xanthine | cytosol | 3.5.4.3 | WP_040518526.1 | -
PUNP7: Purine-nucleoside phosphorylase (Xanthosine) | Phosphate + Xanthosine <=> Alpha-D-Ribose 1-phosphate + Xanthine | cytosol | 2.4.2.1 | WP_009677956.1 | -
PUNP1: Purine-nucleoside phosphorylase (Adenosine) | Adenosine + Phosphate <=> Adenine + Alpha-D-Ribose 1-phosphate | cytosol | 2.4.2.1 | WP_009677956.1 | -
ADD: Adenine deaminase | Adenine + H+ + H2O => Hypoxanthine + Ammonium | cytosol | 3.5.4.2 | WP_009677665.1 | -
ADPT: Adenine phosphoribosyltransferase | Adenine + 5-Phospho-alpha-D-ribose 1-diphosphate => AMP + Diphosphate | cytosol | 2.4.2.8 | WP_009678122.1 | -
PUNP3: Purine-nucleoside phosphorylase (Guanosine) | Guanosine + Phosphate <=> Guanine + Alpha-D-Ribose 1-phosphate | cytosol | 2.4.2.15 | WP_009677956.1 | -
XAND: Xanthine dehydrogenase | H2O + NAD+ + Xanthine => H+ + NADH + Urate | cytosol | 1.17.1.4 | WP_085948497.1 | -
ADK1: Adenylate kinase | AMP + ATP <=> 2 ADP | cytosol | 2.7.4.3 | WP_009679185.1 | -
ADK3: Adentylate kinase (GTP) | AMP + GTP <=> ADP + GDP | cytosol | 2.7.4.4 | WP_009679185.1 | -
ADNCYC: Adenylate cyclase | ATP => CAMP + Diphosphate | cytosol | 4.6.1.1 | WP_009679537.1 or WP_009679888.1 or WP_009680057.1 or WP_083812553.1 | -
PDE1: 3',5'-cyclic-nucleotide phosphodiesterase | CAMP + H2O => AMP + H+ | cytosol | 3.1.4.53 | WP_009679556.1 | -
ADNK1: Adenosine kinase | Adenosine + ATP => ADP + AMP + H+ | cytosol | 2.7.1.74 | WP_009678484.1 | -
ADPRDP: ADPribose diphosphatase | ADPribose + H2O => AMP + 2 H+ + Alpha-D-Ribose 5-phosphate | cytosol | 3.6.1.13 | WP_009678573.1 or WP_009680680.1 or WP_009680705.1 or WP_040517421.1 | -
AP4AS: Ap4A synthetase | 2 ATP + H+ => P1,P4-Bis(5'-adenosyl) tetraphosphate + Diphosphate | cytosol | 2.7.7 | WP_009680017.1 | -
AP4AH: Ap4A hydrolase | P1,P4-Bis(5'-adenosyl) tetraphosphate + H2O => 2 ADP + 2 H+ | cytosol | 3.6.1.41 | WP_009678101.1 or WP_083812527.1 | -
ATPHs: ATP amine hydrolysis (spontaneous) | ATP + H+ + H2O => ITP + Ammonium | cytosol | 3.5.4.18 | none (spontaneous) | -
ADK4: Adentylate kinase (ITP) | AMP + ITP <=> ADP + IDP | cytosol | - | WP_009679185.1 | -
NTP10: Nucleoside-triphosphatase (ITP) | H2O + ITP => H+ + IDP + Phosphate | cytosol | 3.6.1.5 | WP_040518186.1 | -
NTPP9: Nucleoside triphosphate pyrophosphorylase (itp) | H2O + ITP => H+ + IMP + Diphosphate | cytosol | 3.6.1.8 | WP_009680965.1 | -
CYTD: Cytidine deaminase | Cytidine + H+ + H2O => Ammonium + Uridine | cytosol | 3.5.4.5 | WP_009677940.1 | -
URIK1: Uridine kinase  ATPUridine | ATP + Uridine => ADP + H+ + UMP | cytosol | 2.7.1.48 | - | -
UMPK: UMP kinase | ATP + UMP <=> ADP + UDP | cytosol | 2.7.4.4 | WP_009678873.1 or WP_009680699.1 | -
CYTK1: Cytidylate kinase (CMP) | ATP + CMP <=> ADP + CDP | cytosol | 2.7.4.25 | WP_009680699.1 | -
NDPK3: Nucleoside-diphosphate kinase (ATP:CDP) | ATP + CDP <=> ADP + CTP | cytosol | 2.7.4.6 | WP_009678811.1 | -
NTP5: Nucleoside-triphosphatase (CTP) | CTP + H2O => CDP + H+ + Phosphate | cytosol | 3.6.1.5 | WP_040518186.1 | -
RNDR3: Ribonucleoside-diphosphate reductase (CDP) | CDP + Reduced thioredoxin => DCDP + H2O + Oxidized thioredoxin | cytosol | 1.17.4.1 | WP_009679850.1 or (WP_009677476.1 and WP_040517300.1) | -
CYTK2: Cytidylate kinase (dCMP) | ATP + DCMP <=> ADP + DCDP | cytosol | 2.7.4.25 | WP_009680699.1 | -
NDPK7: Nucleoside-diphosphate kinase (ATP:dCDP) | ATP + DCDP <=> ADP + DCTP | cytosol | 2.7.4.6 | WP_009678811.1 | -
DCTPD: DCTP deaminase | DCTP + H+ + H2O => DUTP + Ammonium | cytosol | 3.5.4.13 | WP_009680597.1 | -
DUTPDP: DUTP diphosphatase | DUTP + H2O => DUMP + H+ + Diphosphate | cytosol | 3.6.1.23 | WP_040518613.1 | -
TMDS: Thymidylate synthase | DUMP + 5,10-Methylenetetrahydrofolate => 7,8-Dihydrofolate + DTMP | cytosol | 2.1.1.45 | WP_009679134.1 or WP_009680459.1 or WP_009680470.1 | -
DTMPK: DTMP kinase | ATP + DTMP <=> ADP + DTDP | cytosol | 2.7.4.9 | WP_083812588.1 | -
NDPK4: Nucleoside-diphosphate kinase (ATP:dTDP) | ATP + DTDP <=> ADP + DTTP | cytosol | 2.7.4.6 | WP_009678811.1 | -
NTPP7: Nucleoside triphosphate pyrophosphorylase (dttp) | DTTP + H2O => DTMP + H+ + Diphosphate | cytosol | 3.6.1.19 | WP_009681112.1 | -
NDPK6: Nucleoside-diphosphate kinase (ATP:dUDP) | ATP + DUDP <=> ADP + DUTP | cytosol | 2.7.4.6 | WP_009678811.1 | -
NTPP3: Nucleoside triphosphate pyrophosphorylase (dctp) | DCTP + H2O => DCMP + H+ + Diphosphate | cytosol | 3.6.1.65 | WP_009677431.1 or WP_009681112.1 or WP_040517421.1 | -
NTPP4: Nucleoside triphosphate pyrophosphorylase (ctp) | CTP + H2O => CMP + H+ + Diphosphate | cytosol | 3.6.1.8 | WP_009677431.1 or WP_009681112.1 or WP_040517421.1 | -
GTPH1: GTP diphosphohydrolase | GTP + 2 H2O => GMP + 2 H+ + 2 Phosphate | cytosol | 3.6.1.5 | WP_040517619.1 | -
GK1: Guanylate kinase (GMP:ATP) | ATP + GMP <=> ADP + GDP | cytosol | 2.7.4.8 | WP_009678153.1 | -
GTPHs: GTP amine hydrolysis (spontaneous) | GTP + H+ + H2O => Ammonium + XTP | cytosol | - | none (spontaneous) | -
NTPP11: Nucleoside triphosphate pyrophosphorylase (xtp) | H2O + XTP => H+ + Diphosphate + Xanthosine 5'-phosphate | cytosol | 3.6.1.66 | WP_009680965.1 | -
GUACYC: Guanylate cyclase | GTP => 3',5'-Cyclic GMP + Diphosphate | cytosol | 4.6.1.2 | WP_009679888.1 | -
PDE4: 3',5'-cyclic-nucleotide phosphodiesterase | 3',5'-Cyclic GMP + H2O => GMP + H+ | cytosol | 3.1.4.35 | WP_009679556.1 | -
NDPK1: Nucleoside-diphosphate kinase (ATP:GDP) | ATP + GDP <=> ADP + GTP | cytosol | 2.7.4.6 | WP_009678811.1 | -
NDPK2: Nucleoside-diphosphate kinase (ATP:UDP) | ATP + UDP <=> ADP + UTP | cytosol | 2.7.4.6 | WP_009678811.1 | -
NTPP8: Nucleoside triphosphate pyrophosphorylase (utp) | H2O + UTP => H+ + Diphosphate + UMP | cytosol | 3.6.1.8 | WP_009681112.1 | -
NNATr: Nicotinate-nucleotide adenylyltransferase | ATP + H+ + Nicotinate D-ribonucleotide <=> Deamino-NAD+ + Diphosphate | cytosol | 2.7.7.18 | WP_009677572.1 or WP_009680680.1 | -
NTP3: Nucleoside-triphosphatase (GTP) | GTP + H2O => GDP + H+ + Phosphate | cytosol | 3.6.5.6 | WP_040518186.1 | -
NTPP2: Nucleoside triphosphate pyrophosphorylase (gtp) | GTP + H2O => GMP + H+ + Diphosphate | cytosol | 3.6.1.8 | WP_009681112.1 | -
NTPP6: Nucleoside triphosphate pyrophosphorylase (atp) | ATP + H2O => AMP + H+ + Diphosphate | cytosol | 3.6.1.8 | WP_009681112.1 | -
NTPTP2: Nucleoside triphosphate tripolyhydrolase | GTP + H2O => Guanosine + Inorganic triphosphate | cytosol | - | WP_050792735.1 | -
PYROX: Pyrimidine oxygenase | H+ + NADH + O2 + Uracil => NAD+ + Ureidoacrylate peracid | cytosol | - | WP_009678639.1 and WP_009680124.1 | -
URACPAH: Peroxyureidoacrylate hydrolase | H2O + Ureidoacrylate peracid => Carbamate + H+ + Peroxyaminoacrylate | cytosol | 3.5.1.110 | WP_009680932.1 | -
CBMD: Carbamate deaminase | Carbamate + 2 H+ => CO2 + Ammonium | cytosol | 4.2.1.104 | none (spontaneous) | -
POAACR: Peroxyaminoacrylate reductase | NADH + Peroxyaminoacrylate => 3-Aminoacrylate + H2O + NAD+ | cytosol | - | WP_009678634.1 or WP_009679597.1 | -
3AMACHYD: 3-aminoacrylate hydrolase | 3-Aminoacrylate + H+ + H2O => Malonate semialdehyde + Ammonium | cytosol | 3.5.1.- | - | -
RNDR1: Ribonucleoside-diphosphate reductase (ADP) | ADP + Reduced thioredoxin => DADP + H2O + Oxidized thioredoxin | cytosol | 1.17.4.1 | WP_009679850.1 | -
DADK: Deoxyadenylate kinase | ATP + DAMP <=> ADP + DADP | cytosol | 2.7.4.3 | WP_009679840.1 | -
NDPK8: Nucleoside-diphosphate kinase (ATP:dADP) | ATP + DADP <=> ADP + DATP | cytosol | 2.7.4.6 | WP_009678811.1 | -
DATPHs: DATP amine hydrolysis (spontaneous) | DATP + H+ + H2O => DITP + Ammonium | cytosol | - | none (spontaneous) | -
NTPP10: Nucleoside triphosphate pyrophosphorylase (ditp) | DITP + H2O => DIMP + H+ + Diphosphate | cytosol | 3.6.1.66 | WP_009680965.1 | -
NTD12: 5'-nucleotidase (dIMP) | DIMP + H2O => Deoxyinosine + Phosphate | cytosol | - | - | -
NTPP5: Nucleoside triphosphate pyrophosphorylase (datp) | DATP + H2O => DAMP + H+ + Diphosphate | cytosol | 3.6.1.19 | WP_009681112.1 | -
RNDR2: Ribonucleoside-diphosphate reductase (GDP) | GDP + Reduced thioredoxin => DGDP + H2O + Oxidized thioredoxin | cytosol | 1.17.4.1 | WP_009679850.1 or (WP_009677476.1 and WP_040517300.1) | -
DGK1: Deoxyguanylate kinase (dGMP:ATP) | ATP + DGMP <=> ADP + DGDP | cytosol | 2.7.4.8 | WP_009678153.1 | -
NDPK5: Nucleoside-diphosphate kinase (ATP:dGDP) | ATP + DGDP <=> ADP + DGTP | cytosol | 2.7.4.6 | WP_009678811.1 | -
NTPP1: Nucleoside triphosphate pyrophosphorylase (dgtp) | DGTP + H2O => DGMP + H+ + Diphosphate | cytosol | 3.6.1.19 | WP_009681112.1 | -
NTPTP1: Nucleoside triphosphate tripolyhydrolase | DGTP + H2O => Deoxyguanosine + Inorganic triphosphate | cytosol | 3.1.5.1 | WP_050792735.1 | -
RNDR4: Ribonucleoside-diphosphate reductase (UDP) | Reduced thioredoxin + UDP => DUDP + H2O + Oxidized thioredoxin | cytosol | 1.17.4.1 | WP_009679850.1 | -
UPPRT: Uracil phosphoribosyltransferase | 5-Phospho-alpha-D-ribose 1-diphosphate + Uracil => Diphosphate + UMP | cytosol | 2.4.2.9 | WP_040517564.1 or WP_040517627.1 | -